Pathway: Fatty acid degradation - Metapseudomonas furukawaii
KEGG pathway pfuw00071
Organism: Metapseudomonas furukawaii (Prokaryotes > Bacteria > other Gammaproteobacteria > Metapseudomonas)
The steps and any description are KEGG's general ones. This genome's genes are matched to them by orthology.
Class: Metabolism > Lipid metabolism

[beta-Oxidation (module M00087, complete in this genome)]
1) Palmitoyl-CoA => trans-Hexadec-2-enoyl-CoA. Palmitoyl-CoA + FAD <=> trans-Hexadec-2-enoyl-CoA + FADH2 (R01279, EC 1.3.8.7, 1.3.8.8). Catalysed by acyl-CoA dehydrogenase: KF707C_17600, KF707C_25250, KF707C_29670, KF707C_36050, KF707C_37320; long-chain-acyl-CoA dehydrogenase: KF707C_37300, KF707C_9810.
2) trans-Hexadec-2-enoyl-CoA <=> (S)-3-Hydroxyhexadecanoyl-CoA. (S)-3-Hydroxyhexadecanoyl-CoA <=> trans-Hexadec-2-enoyl-CoA + H2O (R04738, EC 4.2.1.17). Catalysed by enoyl-CoA hydratase: KF707C_25230, KF707C_30290, KF707C_30420; 3-hydroxyacyl-CoA dehydrogenase / enoyl-CoA hydratase / 3-hydroxybutyryl-CoA epimerase: KF707C_33260; 3-hydroxyacyl-CoA dehydrogenase / enoyl-CoA hydratase / 3-hydroxybutyryl-CoA epimerase / enoyl-CoA isomerase: KF707C_34520.
3) (S)-3-Hydroxyhexadecanoyl-CoA <=> 3-Oxopalmitoyl-CoA. (S)-3-Hydroxyhexadecanoyl-CoA + NAD+ <=> 3-Oxopalmitoyl-CoA + NADH + H+ (R04737, EC 1.1.1.35). Catalysed by 3-hydroxyacyl-CoA dehydrogenase / enoyl-CoA hydratase / 3-hydroxybutyryl-CoA epimerase: KF707C_33260; 3-hydroxyacyl-CoA dehydrogenase / enoyl-CoA hydratase / 3-hydroxybutyryl-CoA epimerase / enoyl-CoA isomerase: KF707C_34520; 3-hydroxyacyl-CoA dehydrogenase: KF707C_38290.
4) 3-Oxopalmitoyl-CoA <=> Tetradecanoyl-CoA + Acetyl-CoA. Tetradecanoyl-CoA + Acetyl-CoA <=> CoA + 3-Oxopalmitoyl-CoA (R03991, EC 2.3.1.16). Catalysed by acetyl-CoA acyltransferase: KF707C_12010, KF707C_12120, KF707C_38300, KF707C_34510, KF707C_37370, KF707C_43010.
5) Tetradecanoyl-CoA => trans-Tetradec-2-enoyl-CoA. Tetradecanoyl-CoA + FAD <=> trans-Tetradec-2-enoyl-CoA + FADH2 (R03990, EC 1.3.8.7, 1.3.8.8). Catalysed by acyl-CoA dehydrogenase: KF707C_17600, KF707C_25250, KF707C_29670, KF707C_36050, KF707C_37320; long-chain-acyl-CoA dehydrogenase: KF707C_37300, KF707C_9810.
6) trans-Tetradec-2-enoyl-CoA <=> (S)-3-Hydroxytetradecanoyl-CoA. (S)-3-Hydroxytetradecanoyl-CoA <=> trans-Tetradec-2-enoyl-CoA + H2O (R04740, EC 4.2.1.17). Catalysed by enoyl-CoA hydratase: KF707C_25230, KF707C_30290, KF707C_30420; 3-hydroxyacyl-CoA dehydrogenase / enoyl-CoA hydratase / 3-hydroxybutyryl-CoA epimerase: KF707C_33260; 3-hydroxyacyl-CoA dehydrogenase / enoyl-CoA hydratase / 3-hydroxybutyryl-CoA epimerase / enoyl-CoA isomerase: KF707C_34520.
7) (S)-3-Hydroxytetradecanoyl-CoA <=> 3-Oxotetradecanoyl-CoA. (S)-3-Hydroxytetradecanoyl-CoA + NAD+ <=> 3-Oxotetradecanoyl-CoA + NADH (R04739, EC 1.1.1.35). Catalysed by 3-hydroxyacyl-CoA dehydrogenase / enoyl-CoA hydratase / 3-hydroxybutyryl-CoA epimerase: KF707C_33260; 3-hydroxyacyl-CoA dehydrogenase / enoyl-CoA hydratase / 3-hydroxybutyryl-CoA epimerase / enoyl-CoA isomerase: KF707C_34520; 3-hydroxyacyl-CoA dehydrogenase: KF707C_38290.
8) 3-Oxotetradecanoyl-CoA <=> Lauroyl-CoA + Acetyl-CoA. Lauroyl-CoA + Acetyl-CoA <=> CoA + 3-Oxotetradecanoyl-CoA (R03858, EC 2.3.1.16). Catalysed by acetyl-CoA acyltransferase: KF707C_12010, KF707C_12120, KF707C_38300, KF707C_34510, KF707C_37370, KF707C_43010.
9) Lauroyl-CoA => 2-trans-Dodecenoyl-CoA. Lauroyl-CoA + FAD <=> 2-trans-Dodecenoyl-CoA + FADH2 (R03857, EC 1.3.8.7, 1.3.8.8). Catalysed by acyl-CoA dehydrogenase: KF707C_17600, KF707C_25250, KF707C_29670, KF707C_36050, KF707C_37320; long-chain-acyl-CoA dehydrogenase: KF707C_37300, KF707C_9810.
10) 2-trans-Dodecenoyl-CoA <=> (S)-3-Hydroxydodecanoyl-CoA. (S)-3-Hydroxydodecanoyl-CoA <=> 2-trans-Dodecenoyl-CoA + H2O (R04170, EC 4.2.1.17). Catalysed by enoyl-CoA hydratase: KF707C_25230, KF707C_30290, KF707C_30420; 3-hydroxyacyl-CoA dehydrogenase / enoyl-CoA hydratase / 3-hydroxybutyryl-CoA epimerase: KF707C_33260; 3-hydroxyacyl-CoA dehydrogenase / enoyl-CoA hydratase / 3-hydroxybutyryl-CoA epimerase / enoyl-CoA isomerase: KF707C_34520.
11) (S)-3-Hydroxydodecanoyl-CoA <=> 3-Oxododecanoyl-CoA. (S)-3-Hydroxydodecanoyl-CoA + NAD+ <=> 3-Oxododecanoyl-CoA + NADH + H+ (R04741, EC 1.1.1.35). Catalysed by 3-hydroxyacyl-CoA dehydrogenase / enoyl-CoA hydratase / 3-hydroxybutyryl-CoA epimerase: KF707C_33260; 3-hydroxyacyl-CoA dehydrogenase / enoyl-CoA hydratase / 3-hydroxybutyryl-CoA epimerase / enoyl-CoA isomerase: KF707C_34520; 3-hydroxyacyl-CoA dehydrogenase: KF707C_38290.
12) 3-Oxododecanoyl-CoA <=> Decanoyl-CoA + Acetyl-CoA. Decanoyl-CoA + Acetyl-CoA <=> CoA + 3-Oxododecanoyl-CoA (R04742, EC 2.3.1.16). Catalysed by acetyl-CoA acyltransferase: KF707C_12010, KF707C_12120, KF707C_38300, KF707C_34510, KF707C_37370, KF707C_43010.
13) Decanoyl-CoA => trans-Dec-2-enoyl-CoA. Decanoyl-CoA + FAD <=> trans-Dec-2-enoyl-CoA + FADH2 (R04754, EC 1.3.8.7, 1.3.8.8). Catalysed by acyl-CoA dehydrogenase: KF707C_17600, KF707C_25250, KF707C_29670, KF707C_36050, KF707C_37320; long-chain-acyl-CoA dehydrogenase: KF707C_37300, KF707C_9810.
14) trans-Dec-2-enoyl-CoA <=> (S)-Hydroxydecanoyl-CoA. (S)-Hydroxydecanoyl-CoA <=> trans-Dec-2-enoyl-CoA + H2O (R04744, EC 4.2.1.17). Catalysed by enoyl-CoA hydratase: KF707C_25230, KF707C_30290, KF707C_30420; 3-hydroxyacyl-CoA dehydrogenase / enoyl-CoA hydratase / 3-hydroxybutyryl-CoA epimerase: KF707C_33260; 3-hydroxyacyl-CoA dehydrogenase / enoyl-CoA hydratase / 3-hydroxybutyryl-CoA epimerase / enoyl-CoA isomerase: KF707C_34520.
15) (S)-Hydroxydecanoyl-CoA <=> 3-Oxodecanoyl-CoA. (S)-Hydroxydecanoyl-CoA + NAD+ <=> 3-Oxodecanoyl-CoA + NADH + H+ (R04743, EC 1.1.1.35). Catalysed by 3-hydroxyacyl-CoA dehydrogenase: KF707C_38290.
16) 3-Oxodecanoyl-CoA <=> Octanoyl-CoA + Acetyl-CoA. Octanoyl-CoA + Acetyl-CoA <=> CoA + 3-Oxodecanoyl-CoA (R03778, EC 2.3.1.16). Catalysed by acetyl-CoA acyltransferase: KF707C_12010, KF707C_12120, KF707C_38300, KF707C_34510, KF707C_37370, KF707C_43010.
17) Octanoyl-CoA => trans-Oct-2-enoyl-CoA. Octanoyl-CoA + FAD <=> trans-Oct-2-enoyl-CoA + FADH2 (R03777, EC 1.3.8.7, 1.3.8.8). Catalysed by acyl-CoA dehydrogenase: KF707C_17600, KF707C_25250, KF707C_29670, KF707C_36050, KF707C_37320; long-chain-acyl-CoA dehydrogenase: KF707C_37300, KF707C_9810.
18) trans-Oct-2-enoyl-CoA <=> (S)-3-Hydroxyoctanoyl-CoA. (S)-3-Hydroxyoctanoyl-CoA <=> trans-Oct-2-enoyl-CoA + H2O (R04746, EC 4.2.1.17). Catalysed by enoyl-CoA hydratase: KF707C_25230, KF707C_30290, KF707C_30420; 3-hydroxyacyl-CoA dehydrogenase / enoyl-CoA hydratase / 3-hydroxybutyryl-CoA epimerase: KF707C_33260; 3-hydroxyacyl-CoA dehydrogenase / enoyl-CoA hydratase / 3-hydroxybutyryl-CoA epimerase / enoyl-CoA isomerase: KF707C_34520.
19) (S)-3-Hydroxyoctanoyl-CoA <=> 3-Oxooctanoyl-CoA. (S)-3-Hydroxyoctanoyl-CoA + NAD+ <=> 3-Oxooctanoyl-CoA + NADH + H+ (R04745, EC 1.1.1.35). Catalysed by 3-hydroxyacyl-CoA dehydrogenase / enoyl-CoA hydratase / 3-hydroxybutyryl-CoA epimerase: KF707C_33260; 3-hydroxyacyl-CoA dehydrogenase / enoyl-CoA hydratase / 3-hydroxybutyryl-CoA epimerase / enoyl-CoA isomerase: KF707C_34520; 3-hydroxyacyl-CoA dehydrogenase: KF707C_38290.
20) 3-Oxooctanoyl-CoA <=> Hexanoyl-CoA + Acetyl-CoA. Hexanoyl-CoA + Acetyl-CoA <=> CoA + 3-Oxooctanoyl-CoA (R04747, EC 2.3.1.16). Catalysed by acetyl-CoA acyltransferase: KF707C_12010, KF707C_12120, KF707C_38300, KF707C_34510, KF707C_37370, KF707C_43010.
21) Hexanoyl-CoA => trans-Hex-2-enoyl-CoA. Hexanoyl-CoA + FAD <=> trans-Hex-2-enoyl-CoA + FADH2 (R04751, EC 1.3.8.1, 1.3.8.7, 1.3.8.8). Catalysed by butyryl-CoA dehydrogenase: KF707C_25220; acyl-CoA dehydrogenase: KF707C_17600, KF707C_25250, KF707C_29670, KF707C_36050, KF707C_37320; long-chain-acyl-CoA dehydrogenase: KF707C_37300, KF707C_9810.
22) trans-Hex-2-enoyl-CoA <=> (S)-Hydroxyhexanoyl-CoA. (S)-Hydroxyhexanoyl-CoA <=> trans-Hex-2-enoyl-CoA + H2O (R04749, EC 4.2.1.17). Catalysed by enoyl-CoA hydratase: KF707C_25230, KF707C_30290, KF707C_30420; 3-hydroxyacyl-CoA dehydrogenase / enoyl-CoA hydratase / 3-hydroxybutyryl-CoA epimerase: KF707C_33260; 3-hydroxyacyl-CoA dehydrogenase / enoyl-CoA hydratase / 3-hydroxybutyryl-CoA epimerase / enoyl-CoA isomerase: KF707C_34520.
23) (S)-Hydroxyhexanoyl-CoA <=> 3-Oxohexanoyl-CoA. (S)-Hydroxyhexanoyl-CoA + NAD+ <=> 3-Oxohexanoyl-CoA + NADH + H+ (R04748, EC 1.1.1.35). Catalysed by 3-hydroxyacyl-CoA dehydrogenase / enoyl-CoA hydratase / 3-hydroxybutyryl-CoA epimerase: KF707C_33260; 3-hydroxyacyl-CoA dehydrogenase / enoyl-CoA hydratase / 3-hydroxybutyryl-CoA epimerase / enoyl-CoA isomerase: KF707C_34520; 3-hydroxyacyl-CoA dehydrogenase: KF707C_38290.
24) 3-Oxohexanoyl-CoA <=> Butanoyl-CoA + Acetyl-CoA. Acetyl-CoA + Butanoyl-CoA <=> CoA + 3-Oxohexanoyl-CoA (R01177, EC 2.3.1.16, 2.3.1.9). Catalysed by acetyl-CoA C-acetyltransferase: KF707C_12010, KF707C_12120, KF707C_20930, KF707C_23020, KF707C_25210, KF707C_32490, KF707C_33270, KF707C_37900, KF707C_38300, KF707C_48970, KF707C_50680; acetyl-CoA acyltransferase: KF707C_12010, KF707C_12120, KF707C_38300, KF707C_34510, KF707C_37370, KF707C_43010.
25) Butanoyl-CoA => Crotonoyl-CoA. Butanoyl-CoA + FAD <=> FADH2 + Crotonoyl-CoA (R01175, EC 1.3.8.1, 1.3.8.7). Catalysed by butyryl-CoA dehydrogenase: KF707C_25220; acyl-CoA dehydrogenase: KF707C_17600, KF707C_25250, KF707C_29670, KF707C_36050, KF707C_37320.
26) Crotonoyl-CoA <=> (S)-3-Hydroxybutanoyl-CoA. (S)-3-Hydroxybutanoyl-CoA <=> Crotonoyl-CoA + H2O (R03026, EC 4.2.1.17). Catalysed by enoyl-CoA hydratase: KF707C_25230, KF707C_30290, KF707C_30420; 3-hydroxyacyl-CoA dehydrogenase / enoyl-CoA hydratase / 3-hydroxybutyryl-CoA epimerase: KF707C_33260; 3-hydroxyacyl-CoA dehydrogenase / enoyl-CoA hydratase / 3-hydroxybutyryl-CoA epimerase / enoyl-CoA isomerase: KF707C_34520.
27) (S)-3-Hydroxybutanoyl-CoA <=> Acetoacetyl-CoA. (S)-3-Hydroxybutanoyl-CoA + NAD+ <=> Acetoacetyl-CoA + NADH + H+ (R01975, EC 1.1.1.35). Catalysed by 3-hydroxyacyl-CoA dehydrogenase / enoyl-CoA hydratase / 3-hydroxybutyryl-CoA epimerase: KF707C_33260; 3-hydroxyacyl-CoA dehydrogenase / enoyl-CoA hydratase / 3-hydroxybutyryl-CoA epimerase / enoyl-CoA isomerase: KF707C_34520; 3-hydroxyacyl-CoA dehydrogenase: KF707C_38290.
28) Acetoacetyl-CoA <=> Acetyl-CoA. 2 Acetyl-CoA <=> CoA + Acetoacetyl-CoA (R00238, EC 2.3.1.16, 2.3.1.9). Catalysed by acetyl-CoA C-acetyltransferase: KF707C_12010, KF707C_12120, KF707C_20930, KF707C_23020, KF707C_25210, KF707C_32490, KF707C_33270, KF707C_37900, KF707C_38300, KF707C_48970, KF707C_50680; acetyl-CoA acyltransferase: KF707C_12010, KF707C_12120, KF707C_38300, KF707C_34510, KF707C_37370, KF707C_43010.

[Further reactions]
- Hexadecanoic acid <=> Palmitoyl-CoA. ATP + Hexadecanoic acid + CoA <=> AMP + Palmitoyl-CoA + Diphosphate (R01280, EC 6.2.1.3). Catalysed by long-chain-fatty-acid---CoA ligase: KF707C_14380, KF707C_14390, KF707C_33690, KF707C_6550.
- (S)-3-Hydroxybutanoyl-CoA <=> (R)-3-Hydroxybutanoyl-CoA (R03276, EC 5.1.2.3). Catalysed by 3-hydroxyacyl-CoA dehydrogenase / enoyl-CoA hydratase / 3-hydroxybutyryl-CoA epimerase: KF707C_33260; 3-hydroxyacyl-CoA dehydrogenase / enoyl-CoA hydratase / 3-hydroxybutyryl-CoA epimerase / enoyl-CoA isomerase: KF707C_34520.
- Glutaryl-CoA => Crotonoyl-CoA. Glutaryl-CoA + FAD <=> FADH2 + Crotonoyl-CoA + CO2 (R02487, EC 1.3.8.6). Catalysed by glutaryl-CoA dehydrogenase: KF707C_1100.
- cis,cis-3,6-Dodecadienoyl-CoA <=> trans,cis-Lauro-2,6-dienoyl-CoA (R04756, EC 5.3.3.8). Catalysed by 3-hydroxyacyl-CoA dehydrogenase / enoyl-CoA hydratase / 3-hydroxybutyryl-CoA epimerase / enoyl-CoA isomerase: KF707C_34520.
- Primary alcohol <=> Aldehyde. Primary alcohol + NAD+ <=> Aldehyde + NADH + H+ (R00623, EC 1.1.1.1). Catalysed by S-(hydroxymethyl)glutathione dehydrogenase / alcohol dehydrogenase: KF707C_45090.
- Aldehyde <=> Fatty acid. Aldehyde + NAD+ + H2O <=> Fatty acid + NADH + H+ (R00631, EC 1.2.1.3). Catalysed by aldehyde dehydrogenase (NAD+): KF707C_25940, KF707C_29960.
- Oxidized rubredoxin => Reduced rubredoxin. 2 Reduced rubredoxin + NAD+ + H+ <=> 2 Oxidized rubredoxin + NADH (R02000, EC 1.18.1.1, 1.18.1.3). Catalysed by 3-phenylpropionate/trans-cinnamate dioxygenase ferredoxin reductase component: KF707C_37600; rubredoxin---NAD+ reductase: KF707C_29950, KF707C_55940.

[Modules complete in this genome]
- beta-Oxidation, acyl-CoA synthesis (M00086)
- beta-Oxidation (M00087)
